# Secondary metabolism > phenolics > flavonoid biosynthesis > chalcones > chalcone synthase activity > chalcone synthase (CHS)

Organism: Acer truncatum
Source: MapMan bin assignment (PLAZA 5.0)

Genes assigned to this bin (6):
- Atru.chr12.698
- Atru.chr4.1765
- Atru.chr6.2711
- Atru.chr4.1767
- Atru.chr4.1773
- Atru.chr13.1409

Identifier: 9.2.2.2.1.1
Parent bin: Secondary metabolism > phenolics > flavonoid biosynthesis > chalcones > chalcone synthase activity
